(R)-pantothenate biosynthesis in Virgibacillus salinus

Class: Cofactor biosynthesis. Proteins placed by automatic annotation (unreviewed entries).

Sub-pathway: (R)-pantoate from 3-methyl-2-oxobutanoate
Step 1 of 2: 3-methyl-2-oxobutanoate hydroxymethyltransferase (EC 2.1.2.11). Genes: panB (SAMN05216231_1895, A0A1H1BTC8)
  (6R)-5,10-methylene-5,6,7,8-tetrahydrofolate + 3-methyl-2-oxobutanoate + H2O = 2-dehydropantoate + (6S)-5,6,7,8-tetrahydrofolate [RHEA:11824]
Step 2 of 2: 2-dehydropantoate 2-reductase (EC 1.1.1.169). Genes: SAMN05216231_2238 (A0A1H1CGE6), SAMN05216231_3432 (A0A1H1FV52)
  (R)-pantoate + NADP(+) = 2-dehydropantoate + NADPH + H(+) [RHEA:16233]

Sub-pathway: beta-alanine from L-aspartate
Step 1 of 1: aspartate 1-decarboxylase (EC 4.1.1.11). Genes: panD (SAMN05216231_0893, A0A1H0YWT0), panD (SAMN05216231_1897, A0A1H1BSZ5)
  L-aspartate + H(+) = beta-alanine + CO2 [RHEA:19497]

Sub-pathway: (R)-pantothenate from (R)-pantoate and beta-alanine
Step 1 of 1: pantoate--beta-alanine ligase (AMP-forming) (EC 6.3.2.1). Genes: panC (SAMN05216231_1896, A0A1H1BT09)
  (R)-pantoate + beta-alanine + ATP = (R)-pantothenate + AMP + diphosphate + H(+) [RHEA:10912]
